# Protein homeostasis > autophagy > phagophore expansion > ATG8-phosphatidylethanolamine conjugation system > ATG8-maturation peptidase (ATG4)

Organism: Physcomitrium patens
Source: MapMan bin assignment (PLAZA 5.0)

Genes assigned to this bin (2):
- LOC112284727 (cysteine protease ATG4B)
- LOC112288974 (cysteine protease ATG4B)

Identifier: 19.3.3.4.2
Parent bin: Protein homeostasis > autophagy > phagophore expansion > ATG8-phosphatidylethanolamine conjugation system
